L-threonine biosynthesis in Oryzomonas rubra

Class: Amino-acid biosynthesis. Proteins placed by automatic annotation (unreviewed entries).

Sub-pathway: L-threonine from L-aspartate
Step 1 of 5: aspartate kinase (EC 2.7.2.4). Genes: ET418_02400 (A0A5A9XQI7)
  L-aspartate + ATP = 4-phospho-L-aspartate + ADP [RHEA:23776]
Step 2 of 5: aspartate-semialdehyde dehydrogenase (EC 1.2.1.11). Genes: asd (ET418_08740, A0A5A9XHI9)
  L-aspartate 4-semialdehyde + phosphate + NADP(+) = 4-phospho-L-aspartate + NADPH + H(+) [RHEA:24284]
Step 3 of 5: homoserine dehydrogenase (EC 1.1.1.3). Genes: ET418_03515 (A0A5A9XLN2)
  L-homoserine + NADP(+) = L-aspartate 4-semialdehyde + NADPH + H(+) [RHEA:15761]
Step 5 of 5: threonine synthase (EC 4.2.3.1). Genes: ET418_16330 (A0A5A9X7E5)
  O-phospho-L-homoserine + H2O = L-threonine + phosphate [RHEA:10840]
